Organism: Davidia involucrata
Source: MapMan bin assignment (PLAZA 5.0)

Genes assigned to this bin (2):
- Dinv20859
- Dinv31270

MapMan bin: Chromatin organisation > organelle machinery > plastid nucleoid-associated activities > DNA-binding factor (PEND)
Identifier: 12.6.2.1
Parent bin: Chromatin organisation > organelle machinery > plastid nucleoid-associated activities
